Organism: Drosophila melanogaster
EC: 6.3.5.5; 2.1.3.2; 3.5.2.3
Copies in the complex: 6

Function:
This protein is a "fusion" protein encoding four enzymatic activities of the pyrimidine pathway (GATase, CPSase, ATCase and DHOase).

Reactions catalysed:
Carbamoyl phosphate + L-Aspartic acid <=> Phosphate + Ureidosuccinic acid
2 Adenosine triphosphate + L-Glutamine + Carbonic acid + Water => 2 Adenosine diphosphate + Phosphoric acid + L-Glutamic acid + Carbamoyl phosphate
L-Glutamine + 2 Adenosine triphosphate + Water + Hydrogen carbonate => Carbamoyl phosphate + 2 Adenosine diphosphate + Phosphate
Carbamoyl phosphate => Ureidosuccinic acid
Ureidosuccinic acid => L-Dihydroorotic acid

Enzyme or complex: CAD protein (r, UniProt Q9VXD5)